Organism: Dendrothele bispora CBS 962.96. Proteins placed by automatic annotation (unreviewed entries).

Sub-pathway: (R)-pantoate from 3-methyl-2-oxobutanoate
Step 1 of 2: 3-methyl-2-oxobutanoate hydroxymethyltransferase (EC 2.1.2.11). Genes: K435DRAFT_960662 (A0A4S8MSN6)
  (6R)-5,10-methylene-5,6,7,8-tetrahydrofolate + 3-methyl-2-oxobutanoate + H2O = 2-dehydropantoate + (6S)-5,6,7,8-tetrahydrofolate [RHEA:11824]

Sub-pathway: (R)-pantothenate from (R)-pantoate and beta-alanine
Step 1 of 1: pantoate--beta-alanine ligase (AMP-forming) (EC 6.3.2.1). Genes: K435DRAFT_653108 (A0A4S8MIE0)
  (R)-pantoate + beta-alanine + ATP = (R)-pantothenate + AMP + diphosphate + H(+) [RHEA:10912]

Pathway: (R)-pantothenate biosynthesis (cofactor biosynthesis) in Dendrothele bispora CBS 962.96.
